Cellular respiration > oxidative phosphorylation > NADH dehydrogenase complex > module Q (electron output) > component NQO9/TYKY
Chlamydomonas reinhardtii, MapMan bin assignment (PLAZA 5.0)

Identifier: 2.4.1.2.4
Parent bin: Cellular respiration > oxidative phosphorylation > NADH dehydrogenase complex > module Q (electron output)

Genes assigned to this bin (1):
- CHLRE_12g496750v5 (uncharacterized protein)
